Organism: Olea europaea
Source: MapMan bin assignment (PLAZA 5.0)

Iron (1):
Oeu001361.1

Manganese (2):
Oeu036535.1, Oeu044161.2

Copper/zinc (5):
Oeu003221.2, Oeu020202.1, Oeu034520.2, Oeu044798.1, Oeu064910.1

Copper chaperone (3):
Oeu001911.1, Oeu001910.1, Oeu001912.1

MapMan bin: Redox homeostasis > enzymatic reactive oxygen scavenging > superoxide dismutase activities
Identifier: 10.2.1
Parent bin: Redox homeostasis > enzymatic reactive oxygen scavenging
Child terms with annotated genes: Redox homeostasis > enzymatic reactive oxygen scavenging > superoxide dismutase activities > iron superoxide dismutase (FSD) (1); Redox homeostasis > enzymatic reactive oxygen scavenging > superoxide dismutase activities > manganese superoxide dismutase (MSD) (2); Redox homeostasis > enzymatic reactive oxygen scavenging > superoxide dismutase activities > copper/zinc superoxide dismutase (CSD) (5); Redox homeostasis > enzymatic reactive oxygen scavenging > superoxide dismutase activities > copper chaperone (CCS) (3)
